# glycolysis > unclear/dually targeted

Organism: Physcomitrium patens
Source: MapMan bin assignment (MapMan 3, cosmoss V1.6)

glycolysis > unclear/dually targeted > aldolase (8):
- Pp1s104_88V6.4
- Pp1s104_88V6.1
- Pp1s89_161V6.1
- Pp1s50_50V6.1
- Pp1s89_161V6.3
- Pp1s89_161V6.2
- Pp1s104_88V6.2
- Pp1s104_88V6.3

glycolysis > unclear/dually targeted > phosphoglycerate mutase (7):
- Pp1s81_230V6.1
- Pp1s62_227V6.1
- Pp1s196_44V6.2
- Pp1s189_6V6.1
- Pp1s196_44V6.1
- Pp1s23_285V6.1
- Pp1s50_92V6.1

glycolysis > unclear/dually targeted > pyruvate kinase (PK) (15):
Pp1s124_70V6.1, Pp1s124_70V6.2, Pp1s198_6V6.1, Pp1s392_18V6.1, Pp1s392_18V6.2, Pp1s392_18V6.3, Pp1s392_18V6.4, Pp1s392_18V6.5, Pp1s90_133V6.1, Pp1s90_133V6.2, Pp1s90_134V6.1, Pp1s90_85V6.1, Pp1s90_85V6.2, Pp1s90_85V6.3, Pp1s90_85V6.4

glycolysis > unclear/dually targeted > phosphofructokinase (PFK) (9):
- Pp1s282_45V6.1
- Pp1s81_165V6.3
- Pp1s327_30V6.2
- Pp1s81_165V6.4
- Pp1s69_13V6.1
- Pp1s81_165V6.2
- Pp1s327_30V6.1
- Pp1s81_165V6.1
- Pp1s131_40V6.1

Identifier: 4.3
Parent bin: glycolysis
Child terms with annotated genes: glycolysis > unclear/dually targeted > aldolase (8); glycolysis > unclear/dually targeted > phosphoglycerate mutase (7); glycolysis > unclear/dually targeted > pyruvate kinase (PK) (15); glycolysis > unclear/dually targeted > phosphofructokinase (PFK) (9)
